# Protein biosynthesis > ribosome biogenesis > large ribosomal subunit (LSU) > LSU processome > pre-60S ribosomal subunit nuclear assembly > assembly factor (RPF1)

Organism: Brassica rapa
Source: MapMan bin assignment (PLAZA 5.0)

Genes assigned to this bin (1):
- BraA09t35783Z

Identifier: 17.1.2.2.1.4
Parent bin: Protein biosynthesis > ribosome biogenesis > large ribosomal subunit (LSU) > LSU processome > pre-60S ribosomal subunit nuclear assembly
